Organism: Acer truncatum
Source: MapMan bin assignment (PLAZA 5.0)

Genes assigned to this bin (1):
- Atru.chr1.1997

MapMan bin: Protein homeostasis > protein quality control > smallHsp holdase chaperone activities > class-PX protein
Identifier: 19.1.8.10
Parent bin: Protein homeostasis > protein quality control > smallHsp holdase chaperone activities
